MapMan bin: Carbohydrate metabolism > nucleotide sugar biosynthesis > UDP-N-acetylglucosamine biosynthesis > de novo biosynthesis > UDP-N-acetylglucosamine pyrophosphorylase
Species: Triticum dicoccoides
Database: MapMan bin assignment (PLAZA 5.0)
Identifier: 3.13.9.1.4
Parent bin: Carbohydrate metabolism > nucleotide sugar biosynthesis > UDP-N-acetylglucosamine biosynthesis > de novo biosynthesis

Genes assigned to this bin (2):
- LOC119356210 (UDP-N-acetylglucosamine diphosphorylase 1-like)
- LOC119365374 (UDP-N-acetylglucosamine diphosphorylase 1-like)
